Organism: Kwoniella heveanensis BCC8398. Proteins placed by automatic annotation (unreviewed entries).

Sub-pathway: (4-hydroxyphenyl)pyruvate from prephenate (NADP(+) route)
Step 1 of 1: prephenate dehydrogenase (NADP(+)) (EC 1.3.1.13). Genes: I316_05234 (A0A1B9GQ14)
  prephenate + NADP(+) = 3-(4-hydroxyphenyl)pyruvate + CO2 + NADPH [RHEA:21640]

Pathway: L-tyrosine biosynthesis (amino-acid biosynthesis) in Kwoniella heveanensis BCC8398.
